Reactions with no subsystem in Tetragenococcus koreensis KCTC 3924
Subsystem of AGORA2 Tetragenococcus koreensis KCTC 3924, a genome-scale metabolic model of Tetragenococcus koreensis KCTC 3924, version 2.01. It holds 11 reactions and 13 genes.

- ADP [cytosol] + 4 H+ [extracellular space] + phosphate [cytosol] -> ATP [cytosol] + H2O [cytosol] + 3 H+ [cytosol]. ATP synthase (four protons for one ATP) (EC 3.6.3.14), encoded by Tetragenococcus_koreensis_KCTC_3924__.RAST.CDS.1051 and unknown gene and Tetragenococcus_koreensis_KCTC_3924__.RAST.CDS.1049 and unknown genes and Tetragenococcus_koreensis_KCTC_3924__.RAST.CDS.1052 and Tetragenococcus_koreensis_KCTC_3924__.RAST.CDS.1050 and Tetragenococcus_koreensis_KCTC_3924__.RAST.CDS.1053 and unknown gene.
- 2 H+ [cytosol] + 0.5 O2 [cytosol] + Ubiquinol-8 [cytosol] -> H2O [cytosol] + 2 H+ [extracellular space] + Ubiquinone-8 [cytosol]. cytochrome oxidase bd (ubiquinol-8: 2 protons) (EC 1.10.3.14), encoded by (Tetragenococcus_koreensis_KCTC_3924__.RAST.CDS.1760 and Tetragenococcus_koreensis_KCTC_3924__.RAST.CDS.1761) or (Tetragenococcus_koreensis_KCTC_3924__.RAST.CDS.1759 and unknown gene and Tetragenococcus_koreensis_KCTC_3924__.RAST.CDS.1758 and unknown genes.
- Hydrogen [cytosol] + 2 H+ [cytosol] + Ubiquinone-8 [cytosol] -> 2 H+ [extracellular space] + Ubiquinol-8 [cytosol]. hydrogenase (ubiquinone-8: 2 protons) (EC 1.12.99.6), encoded by unknown genes and Tetragenococcus_koreensis_KCTC_3924__.RAST.CDS.1761 and unknown genes.
- H+ + NADH + Ubiquinone-8 -> NAD+ + Ubiquinol-8 in the cytosol. NADH dehydrogenase (ubiquinone-8 ) (EC 1.6.5.3), encoded by Tetragenococcus_koreensis_KCTC_3924__.RAST.CDS.1750 or Tetragenococcus_koreensis_KCTC_3924__.RAST.CDS.2500.
- 4.5 H+ [cytosol] + NADH [cytosol] + Ubiquinone-8 [cytosol] -> 3.5 H+ [extracellular space] + NAD+ [cytosol] + Ubiquinol-8 [cytosol]. NADH dehydrogenase (ubiquinone-8 & 3.5 protons) (EC 1.6.5.3), encoded by Tetragenococcus_koreensis_KCTC_3924__.RAST.CDS.728 or Tetragenococcus_koreensis_KCTC_3924__.RAST.CDS.1917.
- 2-Demethylmenaquinone 8 [cytosol] + 3.8 H+ [cytosol] + NADH [cytosol] -> 2-Demethylmenaquinol 8 [cytosol] + 2.8 H+ [extracellular space] + NAD+ [cytosol]. NADH dehydrogenase (demethylmenaquinone-8 & 2.8 protons) (EC 1.6.5.3), encoded by Tetragenococcus_koreensis_KCTC_3924__.RAST.CDS.1917 or Tetragenococcus_koreensis_KCTC_3924__.RAST.CDS.728.
- 2-Demethylmenaquinone 8 + H+ + NADH -> 2-Demethylmenaquinol 8 + NAD+ in the cytosol. NADH dehydrogenase (demethylmenaquinone-8 & 0 protons) (EC 1.6.5.3), encoded by Tetragenococcus_koreensis_KCTC_3924__.RAST.CDS.2500 or Tetragenococcus_koreensis_KCTC_3924__.RAST.CDS.1750.
- 2 H+ [cytosol] + Menaquinol 8 [cytosol] + 0.5 O2 [cytosol] -> H2O [cytosol] + 2 H+ [extracellular space] + Menaquinone 8 [cytosol]. cytochrome oxidase bd (menaquinol-8: 2 protons) (EC 1.10.3.12), encoded by Tetragenococcus_koreensis_KCTC_3924__.RAST.CDS.1761 or Tetragenococcus_koreensis_KCTC_3924__.RAST.CDS.1760.
- H+ + Menaquinone 8 + NADH -> Menaquinol 8 + NAD+ in the cytosol. NADH dehydrogenase (menaquinone-8 & 0 protons) (EC 1.6.5.3), encoded by Tetragenococcus_koreensis_KCTC_3924__.RAST.CDS.2500 or Tetragenococcus_koreensis_KCTC_3924__.RAST.CDS.1750.
- 3 H+ [cytosol] + Menaquinone 8 [cytosol] + NADH [cytosol] -> 2 H+ [extracellular space] + Menaquinol 8 [cytosol] + NAD+ [cytosol]. NADH dehydrogenase (menaquinone-8 & 2 protons) (EC 1.6.5.3), encoded by Tetragenococcus_koreensis_KCTC_3924__.RAST.CDS.1917 or Tetragenococcus_koreensis_KCTC_3924__.RAST.CDS.728.
- 0.0030965 10-Formyltetrahydrofolate + 0.0030965 2-Demethylmenaquinone 8 + 0.0030965 5-Methyltetrahydrofolate + 0.0030965 acyl carrier protein + 0.025011 Peptidoglycan polymer (n subunits) + 0.0030965 Adenosylcobalamin + 0.42793 L-alanine + 0.0030965 S-Adenosyl-L-methionine + 0.2467 L-arginine + 0.20083 L-asparagine + 0.20083 L-aspartate + 40.1102 ATP + 0.0030965 calcium(2+) + 0.0030965 Chloride + 0.010648 cardiolipin (tetraoctadecanoyl, n-C18:0) + 0.010648 cardiolipin (14-methyl-hexadecanoyl, anteiso-C17) + 0.010648 cardiolipin (15-methyl-hexadecanoyl, iso-C17) + 0.0030965 CoA + 0.0030965 Co2+ + 0.084104 CTP + 0.0030965 Cu2+ + 0.076147 L-cysteine + 0.020215 dATP + 0.01183 dCTP + 0.01183 dGTP + DNA replication + 0.020215 dTTP + 0.0030965 FAD + 0.0030965 Fe2+ + 0.0030965 Fe3+ + 0.21909 L-glutamine + 0.21909 L-glutamate + 0.50987 Glycine + 0.001806 glycerol teichoic acid (n=45), linked, unsubstituted + 0.001806 glycerol teichoic acid (n=45), linked, D-ala substituted + 0.001806 glycerol teichoic acid (n=45), linked, glucose substituted + 0.0030965 Reduced glutathione + 0.13541 GTP + 35.5403 H2O + 0.079264 L-histidine + 0.2418 L-isoleucine + 0.0030965 potassium + 0.37539 L-leucine + 0.28544 L-lysine + 0.1278 L-methionine + 0.0030965 magnesium + 0.0030965 Mn2+ + 0.0030965 Menaquinone 8 + 0.0030965 NAD+ + 0.0030965 NADP+ + 0.010648 phosphatidylethanolamine (dioctadecanoyl, n-C18:0) + 0.010648 Phosphatidylethanolamine (14-methyl-hexadecanoyl, anteiso-C17) + 0.010648 Phosphatidylethanolamine (15-methyl-hexadecanoyl, iso-C17) + 0.010648 Phosphatidylglycerol (dioctadecanoyl, n-C18:0) + 0.010648 Phosphatidylglycerol (14-methyl-hexadecanoyl, anteiso-C17) + 0.010648 Phosphatidylglycerol (15-methyl-hexadecanoyl, iso-C17) + 0.15452 L-phenylalanine + 0.0030965 Protoheme + 0.18435 L-proline + Protein biosynthesis + 0.0030965 Putrescine + 0.0030965 Pyridoxal 5-phosphate + 0.0030965 Ubiquinone-8 + 0.0030965 Riboflavin + RNA transcription + 0.17946 L-serine + 0.0030965 Siroheme + 0.0030965 sulfate + 0.0030965 Spermidine + 0.001885 minor teichoic acid (acetylgalactosamine glucose phosphate, n=30) + 0.0030965 5,6,7,8-Tetrahydrofolate + 0.0030965 Thiamine diphosphate + 0.21107 L-threonine + 0.047202 L-tryptophan + 0.12068 L-tyrosine + 0.025011 Undecaprenyl diphosphate + 0.090832 UTP + 0.35223 L-valine + 0.0030965 Zinc -> 0.025011 Peptidoglycan polymer (n-1 subunits) + 40 ADP + 0.0030965 apoprotein + Produced biomass + 0.0030965 Cobinamide + 0.0030965 5,6-Dimethylbenzimidazole + 40 H+ + 39.9969 phosphate + 0.48461 Diphosphate in the cytosol. bio1, no gene assigned.

Genes: Tetragenococcus_koreensis_KCTC_3924__.RAST.CDS.1051, Tetragenococcus_koreensis_KCTC_3924__.RAST.CDS.1049, Tetragenococcus_koreensis_KCTC_3924__.RAST.CDS.1052, Tetragenococcus_koreensis_KCTC_3924__.RAST.CDS.1050, Tetragenococcus_koreensis_KCTC_3924__.RAST.CDS.1053, Tetragenococcus_koreensis_KCTC_3924__.RAST.CDS.1760, Tetragenococcus_koreensis_KCTC_3924__.RAST.CDS.1761, Tetragenococcus_koreensis_KCTC_3924__.RAST.CDS.1759, Tetragenococcus_koreensis_KCTC_3924__.RAST.CDS.1758, Tetragenococcus_koreensis_KCTC_3924__.RAST.CDS.2500, Tetragenococcus_koreensis_KCTC_3924__.RAST.CDS.1750, Tetragenococcus_koreensis_KCTC_3924__.RAST.CDS.728, Tetragenococcus_koreensis_KCTC_3924__.RAST.CDS.1917